Pathway: Pentose and glucuronate interconversions - Magnetovirga frankeli
KEGG pathway mfra00040
Organism: Magnetovirga frankeli (Prokaryotes > Bacteria > other Gammaproteobacteria > Magnetovirga)
Projected from a reference pathway through KEGG orthologs, so not all of it need apply to this organism.
Only part of this genome's gene assignments is listed here.
Class: Metabolism > Carbohydrate metabolism

## Reactions
- D-Glucose 1-phosphate => UDP-glucose. UTP + D-Glucose 1-phosphate <=> Diphosphate + UDP-glucose (R00289, EC 2.7.7.9). Catalysed by UTP--glucose-1-phosphate uridylyltransferase: galU (D5125_15635).
- D-Ribulose 5-phosphate <=> D-Xylulose 5-phosphate (R01529, EC 5.1.3.1). Catalysed by ribulose-phosphate 3-epimerase: rpe (D5125_05685).
